Taurine and hypotaurine metabolism - Prevotella veroralis
KEGG pathway pvf00430
Organism: Prevotella veroralis (Prokaryotes > Bacteria > Bacteroidota > Prevotella)
The steps and any description are KEGG's general ones. This genome's genes are matched to them by orthology.
Class: Metabolism > Metabolism of other amino acids

Phosphate acetyltransferase-acetate kinase pathway, acetyl-CoA => acetate (module M00579, complete in this genome)
(1) Acetyl-CoA <=> Acetyl phosphate. Acetyl-CoA + Orthophosphate <=> CoA + Acetyl phosphate (R00230, EC 2.3.1.8). Catalysed by phosphate acetyltransferase: pta (J5A55_00925).
(2) Acetyl phosphate <=> Acetate. ATP + Acetate <=> ADP + Acetyl phosphate (R00315, EC 2.7.2.1). Catalysed by acetate kinase: J5A55_00930.

Modules complete in this genome
Phosphate acetyltransferase-acetate kinase pathway, acetyl-CoA => acetate (M00579)
